Pyrimidine metabolism - Corynebacterium imitans
KEGG pathway cii00240
Organism: Corynebacterium imitans (Prokaryotes > Bacteria > Actinomycetota > Corynebacterium)
Projected from a reference pathway through KEGG orthologs, so not all of it need apply to this organism.
Class: Metabolism > Nucleotide metabolism

## Pyrimidine deoxyribonucleotide biosynthesis, UDP => dTTP (module M00938, complete in this genome)
(1) UDP => dUDP. dUDP + Thioredoxin disulfide + H2O <=> Thioredoxin + UDP (R02018, EC 1.17.4.1). Catalysed by ribonucleoside-diphosphate reductase alpha chain: CIMIT_09670; ribonucleoside-diphosphate reductase beta chain: CIMIT_09660.
(2) dUDP <=> dUTP. ATP + dUDP <=> ADP + dUTP (R02331, EC 2.7.4.6). Catalysed by nucleoside-diphosphate kinase: CIMIT_09290.
(3) dUTP => dUMP. dUTP + H2O <=> dUMP + Diphosphate (R02100, EC 3.6.1.23). Catalysed by dUTP diphosphatase: CIMIT_07150.
(4) dUMP => dTMP. dUMP + 5,10-Methylenetetrahydrofolate <=> Dihydrofolate + dTMP (R02101, EC 2.1.1.45). Catalysed by thymidylate synthase: CIMIT_03380. Alternatively: 5,10-Methylenetetrahydrofolate + dUMP + NADPH + H+ <=> Tetrahydrofolate + dTMP + NADP+ (R06613, EC 2.1.1.148). Catalysed by thymidylate synthase (FAD): CIMIT_07480.
(5) dTMP => dTDP. ATP + dTMP <=> ADP + dTDP (R02094, EC 2.7.4.9). Catalysed by dTMP kinase: CIMIT_02835.
(6) dTDP <=> dTTP. ATP + dTDP <=> ADP + dTTP (R02093, EC 2.7.4.6). Catalysed by nucleoside-diphosphate kinase: CIMIT_09290.

## Deoxyribonucleotide biosynthesis, ADP/GDP/CDP/UDP => dATP/dGTP/dCTP/dUTP (module M00053, complete in this genome)
(1) ADP => dADP. dADP + Thioredoxin disulfide + H2O <=> Thioredoxin + ADP (R02017, EC 1.17.4.1). Catalysed by ribonucleoside-diphosphate reductase alpha chain: CIMIT_09670; ribonucleoside-diphosphate reductase beta chain: CIMIT_09660.
(2) dADP => dATP. ATP + dADP <=> ADP + dATP (R01137, EC 2.7.4.6). Catalysed by nucleoside-diphosphate kinase: CIMIT_09290.
(3) New starting compound: GDP => dGDP. dGDP + Thioredoxin disulfide + H2O <=> GDP + Thioredoxin (R02019, EC 1.17.4.1). Catalysed by ribonucleoside-diphosphate reductase alpha chain: CIMIT_09670; ribonucleoside-diphosphate reductase beta chain: CIMIT_09660.
(4) dGDP => dGTP. ATP + dGDP <=> ADP + dGTP (R01857, EC 2.7.4.6). Catalysed by nucleoside-diphosphate kinase: CIMIT_09290.
(5) New starting compound: CDP => dCDP. dCDP + Thioredoxin disulfide + H2O <=> Thioredoxin + CDP (R02024, EC 1.17.4.1). Catalysed by ribonucleoside-diphosphate reductase alpha chain: CIMIT_09670; ribonucleoside-diphosphate reductase beta chain: CIMIT_09660.
(6) dCDP <=> dCTP. ATP + dCDP <=> ADP + dCTP (R02326, EC 2.7.4.6). Catalysed by nucleoside-diphosphate kinase: CIMIT_09290.
(7) New starting compound: UDP => dUDP. Reaction R02018 (CIMIT_09670, CIMIT_09660), as in step 1 of module M00938.
(8) dUDP <=> dUTP. Reaction R02331 (CIMIT_09290), as in step 2 of module M00938.

## De novo pyrimidine biosynthesis, glutamine (+ PRPP) => UMP (module M00051, partly present)
(1) L-Glutamine => Carbamoyl phosphate. 2 ATP + L-Glutamine + HCO3- + H2O <=> 2 ADP + Orthophosphate + L-Glutamate + Carbamoyl phosphate (R00575, EC 6.3.5.5). Catalysed by carbamoyl-phosphate synthase large subunit: carB (CIMIT_06795); carbamoyl-phosphate synthase small subunit: CIMIT_06800.
(2) Carbamoyl phosphate => N-Carbamoyl-L-aspartate. Carbamoyl phosphate + L-Aspartate <=> Orthophosphate + N-Carbamoyl-L-aspartate (R01397, EC 2.1.3.2). Catalysed by aspartate carbamoyltransferase catalytic subunit: CIMIT_06810.
(3) N-Carbamoyl-L-aspartate <=> (S)-Dihydroorotate. Reaction R01993. No gene is listed for this step.
(4) (S)-Dihydroorotate <=> Orotate. (S)-Dihydroorotate + Quinone <=> Orotate + Hydroquinone (R01868, EC 1.3.5.2). Catalysed by dihydroorotate dehydrogenase: CIMIT_06465.
(5) Orotate + 5-Phospho-alpha-D-ribose 1-diphosphate <=> Orotidine 5'-phosphate. Orotidine 5'-phosphate + Diphosphate <=> Orotate + 5-Phospho-alpha-D-ribose 1-diphosphate (R01870, EC 2.4.2.10). Catalysed by orotate phosphoribosyltransferase: CIMIT_10570.
(6) Orotidine 5'-phosphate => UMP. Orotidine 5'-phosphate <=> UMP + CO2 (R00965, EC 4.1.1.23). Catalysed by orotidine-5'-phosphate decarboxylase: CIMIT_06790.

## Pyrimidine ribonucleotide biosynthesis, UMP => UDP/UTP,CDP/CTP (module M00052, partly present)
(1) UMP <=> UDP. ATP + UMP <=> ADP + UDP (R00158, EC 2.7.4.22). Catalysed by uridylate kinase: pyrH (CIMIT_07725).
(2) UDP <=> UTP. ATP + UDP <=> ADP + UTP (R00156, EC 2.7.4.6). Catalysed by nucleoside-diphosphate kinase: CIMIT_09290.
(3) UTP => CTP. Reaction R00571 or R00573. No gene is listed for this step.
(4) CTP <=> CDP. ATP + CDP <=> ADP + CTP (R00570, EC 2.7.4.6). Catalysed by nucleoside-diphosphate kinase: CIMIT_09290.

## Further reactions
- Uracil => UMP. UMP + Diphosphate <=> Uracil + 5-Phospho-alpha-D-ribose 1-diphosphate (R00966, EC 2.4.2.9). Catalysed by uracil phosphoribosyltransferase: CIMIT_02505; pyrimidine operon attenuation protein / uracil phosphoribosyltransferase: CIMIT_06815.
- UMP => Uridine. UMP + H2O <=> Uridine + Orthophosphate (R00963, EC 3.1.3.5). Catalysed by 5'-nucleotidase: CIMIT_06960; 5'-nucleotidase: CIMIT_08625.
- Uridine => Uracil. Uridine + H2O <=> Uracil + D-Ribose (R01080, EC 3.2.2.3). Catalysed by inosine/uridine nucleosidase: rihB (CIMIT_08650).
- dUMP => dUDP. ATP + dUMP <=> ADP + dUDP (R02098, EC 2.7.4.9). Catalysed by dTMP kinase: CIMIT_02835.
- dUMP => Deoxyuridine. dUMP + H2O <=> Deoxyuridine + Orthophosphate (R02102, EC 3.1.3.5). Catalysed by 5'-nucleotidase: CIMIT_06960; 5'-nucleotidase: CIMIT_08625.
- dTMP => Thymidine. dTMP + H2O <=> Thymidine + Orthophosphate (R01569, EC 3.1.3.5). Catalysed by 5'-nucleotidase: CIMIT_06960; 5'-nucleotidase: CIMIT_08625.
- dTTP => dTMP. dTTP + H2O <=> dTMP + Diphosphate (R11323, EC 3.6.1.-). Catalysed by nucleoside triphosphate pyrophosphatase: CIMIT_02600.
- UTP => UMP. UTP + H2O <=> UMP + Diphosphate (R00662, EC 3.6.1.-). Catalysed by nucleoside triphosphate pyrophosphatase: CIMIT_02600.
- CTP => CMP. CTP + H2O <=> CMP + Diphosphate (R00515, EC 3.6.1.-). Catalysed by nucleoside triphosphate pyrophosphatase: CIMIT_02600.
- CMP => Cytidine. CMP + H2O <=> Cytidine + Orthophosphate (R00511, EC 3.1.3.5). Catalysed by 5'-nucleotidase: CIMIT_06960; 5'-nucleotidase: CIMIT_08625.
- CMP <=> CDP. ATP + CMP <=> ADP + CDP (R00512, EC 2.7.4.25). Catalysed by CMP/dCMP kinase: CIMIT_06085.
- dCMP => Deoxycytidine. dCMP + H2O <=> Deoxycytidine + Orthophosphate (R01664, EC 3.1.3.5). Catalysed by 5'-nucleotidase: CIMIT_06960; 5'-nucleotidase: CIMIT_08625.
- dCMP <=> dCDP. ATP + dCMP <=> ADP + dCDP (R01665, EC 2.7.4.25). Catalysed by CMP/dCMP kinase: CIMIT_06085.
- 2'-Deoxy-5-hydroxymethylcytidine-5'-diphosphate => 2'-Deoxy-5-hydroxymethylcytidine-5'-triphosphate. 2'-Deoxy-5-hydroxymethylcytidine-5'-diphosphate + ATP <=> 2'-Deoxy-5-hydroxymethylcytidine-5'-triphosphate + ADP (R00139, EC 2.7.4.6). Catalysed by nucleoside-diphosphate kinase: CIMIT_09290.
- dCTP => dUTP. dCTP + H2O <=> dUTP + Ammonia (R02325, EC 3.5.4.13). Catalysed by dCTP deaminase: CIMIT_10820.

## Compounds on the reference map, across all species
UDP; DNA; RNA; CMP; CTP; L-Glutamine; UTP; Urea; beta-Alanine; UMP; Uracil; CDP; 5-Phospho-alpha-D-ribose 1-diphosphate; Carbamoyl phosphate; Thymine; Thymidine; 3-Oxopropanoate; dCMP; Orotate; Uridine; (S)-Dihydroorotate; dTDP; dTMP; dUMP; Cytosine; Malonate; 5,6-Dihydrouracil; N-Carbamoyl-L-aspartate; dCTP; dTTP; dUTP; Cytidine; Deoxyuridine; 2-Deoxy-D-ribose 1-phosphate; dCDP; Barbiturate; Deoxycytidine; 3',5'-Cyclic CMP; 3-Hydroxypropanoate; Orotidine 5'-phosphate; Pseudouridine 5'-phosphate; (R)-3-Amino-2-methylpropanoate; dUDP; 3'-UMP; Carbamate; Pseudouridine; Methylmalonate; 2',3'-Cyclic CMP; 2',3'-Cyclic UMP; 5-Methylcytosine; 3-Ureidopropionate; 5-Hydroxymethyldeoxycytidylate; 5-Methylbarbiturate; 3'-CMP; P1,P4-Bis(5'-uridyl) tetraphosphate; 2'-Deoxy-5-hydroxymethylcytidine-5'-diphosphate; 2'-Deoxy-5-hydroxymethylcytidine-5'-triphosphate; 3-Oxo-3-ureidopropanoate; (Z)-3-Ureidoacrylate peracid; (Z)-3-Peroxyaminoacrylate; Aminoacrylate; Ureidoacrylate; 3-Oxo-3-ureidoisobutyrate; (R)-5,6-Dihydrothymine; (R)-3-Ureidoisobutyrate; 3',5'-Cyclic UMP

## Modules complete in this genome
- Deoxyribonucleotide biosynthesis, ADP/GDP/CDP/UDP => dATP/dGTP/dCTP/dUTP (M00053)
- Pyrimidine deoxyribonucleotide biosynthesis, UDP => dTTP (M00938)

## Related pathways
- Pentose phosphate pathway; Arginine biosynthesis; Alanine, aspartate and glutamate metabolism; Valine, leucine and isoleucine degradation
